L-tryptophan degradation via kynurenine pathway in Ornithinibacillus caprae

Class: Amino-acid degradation. Proteins placed by automatic annotation (unreviewed entries).

Sub-pathway: L-kynurenine from L-tryptophan
Step 1 of 2: tryptophan 2,3-dioxygenase (EC 1.13.11.11). Genes: kynA (GMD78_08240, A0A6N8FK62)
  L-tryptophan + O2 = N-formyl-L-kynurenine [RHEA:24536]
Step 2 of 2: arylformamidase (EC 3.5.1.9). Genes: kynB (GMD78_08235, A0A6N8FI62)
  N-formyl-L-kynurenine + H2O = L-kynurenine + formate + H(+) [RHEA:13009]
